(S)-allantoin degradation in Mesorhizobium delmotii

Class: Nitrogen metabolism. Proteins placed by automatic annotation (unreviewed entries).

Member: ureidoglycolate lyase (EC 4.3.2.3). Genes: allA (BQ8482_110500, A0A2P9ABW5)
  (S)-ureidoglycolate = urea + glyoxylate [RHEA:11304]
